One subsystem of EMBL GEMs Candidimonas bauzanensis CGMCC 1 10190, a genome-scale metabolic model of Candidimonas bauzanensis CGMCC 1 10190: 136 reactions and 20 genes.
The model file names no subsystems; reactions are grouped by the subsystem or pathway that their identifiers have in BiGG, VMH, KEGG or MetaCyc, so a group may be only a fragment of its pathway.

1. Acyl-(acyl carrier protein):phosphate acyltransferase (C12:0)
   Dodecanoyl-ACP (n-C12:0ACP) + H+ + Phosphate → Acyl carrier protein + Dodecanoly-phosphate (n-C12:0)  (cytosol)
   Genes: WP_073109014.1 or (WP_013742768.1 and WP_073109014.1)

2. Acyl-phosphate:glycerol-3-phosphate acyltransferase (C12:0)
   Dodecanoly-phosphate (n-C12:0) + Glycerol 3-phosphate → 1-dodecanoyl-sn-glycerol 3-phosphate + H+ + Phosphate  (cytosol)
   Genes: WP_073106877.1

3. 1-tetradecanoyl-sn-glycerol 3-phosphate O-acyltransferase (n-C12:0), EC 2.3.1.51
   1-dodecanoyl-sn-glycerol 3-phosphate + Dodecanoyl-ACP (n-C12:0ACP) → Acyl carrier protein + 1,2-didodecanoyl-sn-glycerol 3-phosphate  (cytosol)
   Genes: WP_073105524.1

4. CDP-diacylglycerol synthetase (n-C12:0), EC 2.7.7.41
   CTP + H+ + 1,2-didodecanoyl-sn-glycerol 3-phosphate → CDP-1,2-didodecanoylglycerol + Diphosphate  (cytosol)
   Genes: WP_073103369.1

5. Phosphatidylglycerol synthase (n-C12:0), EC 2.7.8.5
   CDP-1,2-didodecanoylglycerol + Glycerol 3-phosphate → CMP + H+ + Phosphatidylglycerophosphate (didodecanoyl, n-C12:0)  (cytosol)
   Genes: WP_073101419.1

6. Phosphatidylglycerol phosphate phosphatase (n-C14:0), EC 3.1.3.27
   H2O + Phosphatidylglycerophosphate (didodecanoyl, n-C12:0) → Phosphatidylglycerol (didodecanoyl, n-C12:0) + Phosphate  (cytosol)
   Genes: WP_073107839.1

7. Phosphatidylserine syntase (n-C12:0), EC 2.7.8.8
   CDP-1,2-didodecanoylglycerol + L-Serine → CMP + H+ + Phosphatidylserine (didodecanoyl, n-C12:0)  (cytosol)
   Genes: WP_084136110.1

8. Phosphatidylserine decarboxylase (n-C12:0), EC 4.1.1.65
   H+ + Phosphatidylserine (didodecanoyl, n-C12:0) → CO2 + Phosphatidylethanolamine (didodecanoyl, n-C12:0)  (cytosol)
   Genes: WP_073105834.1

9. Phosphatidate phosphatase (n-C12:0)
   H2O + 1,2-didodecanoyl-sn-glycerol 3-phosphate → 1,2-Diacyl-sn-glycerol (didodecanoyl, n-C12:0) + Phosphate  (cytosol)

10. Diacylglycerol kinase (n-C12:0)
   1,2-Diacyl-sn-glycerol (didodecanoyl, n-C12:0) + ATP → ADP + H+ + 1,2-didodecanoyl-sn-glycerol 3-phosphate  (cytosol)
   Genes: WP_073107830.1 or WP_073110278.1

11. Acylphosphatase (C12:0)
   Dodecanoly-phosphate (n-C12:0) + H2O → Dodecanoate (n-C12:0) + 2 H+ + Phosphate  (cytosol)
   Genes: WP_073103230.1

12. Acyl-(acyl carrier protein):phosphate acyltransferase (C14:0)
   H+ + Myristoyl-ACP (n-C14:0ACP) + Phosphate → Acyl carrier protein + Tetradecanoyl-phosphate (n-C14:0)  (cytosol)
   Genes: WP_073109014.1 or (WP_013742768.1 and WP_073109014.1)

13. Acyl-phosphate:glycerol-3-phosphate acyltransferase (C14:0)
   Glycerol 3-phosphate + Tetradecanoyl-phosphate (n-C14:0) → 1-tetradecanoyl-sn-glycerol 3-phosphate + H+ + Phosphate  (cytosol)
   Genes: WP_073106877.1

14. 1-tetradecanoyl-sn-glycerol 3-phosphate O-acyltransferase (n-C14:0), EC 2.3.1.51
   1-tetradecanoyl-sn-glycerol 3-phosphate + Myristoyl-ACP (n-C14:0ACP) → Acyl carrier protein + 1,2-ditetradecanoyl-sn-glycerol 3-phosphate  (cytosol)
   Genes: WP_073105524.1

15. CDP-diacylglycerol synthetase (n-C14:0), EC 2.7.7.41
   CTP + H+ + 1,2-ditetradecanoyl-sn-glycerol 3-phosphate → CDP-1,2-ditetradecanoylglycerol + Diphosphate  (cytosol)

16. Phosphatidylglycerol synthase (n-C14:0)
   CDP-1,2-ditetradecanoylglycerol + Glycerol 3-phosphate → CMP + H+ + Phosphatidylglycerophosphate (ditetradecanoyl, n-C14:0)  (cytosol)
   Genes: WP_073101419.1

17. Phosphatidylserine syntase (n-C14:0)
   CDP-1,2-ditetradecanoylglycerol + L-Serine → CMP + H+ + Phosphatidylserine (ditetradecanoyl, n-C14:0)  (cytosol)

18. Phosphatidylserine decarboxylase (n-C14:0)
   H+ + Phosphatidylserine (ditetradecanoyl, n-C14:0) → CO2 + Phosphatidylethanolamine (ditetradecanoyl, n-C14:0)  (cytosol)
   Genes: WP_073105834.1

19. Phosphatidate phosphatase (n-C14:0)
   H2O + 1,2-ditetradecanoyl-sn-glycerol 3-phosphate → 1,2-Diacyl-sn-glycerol (ditetradecanoyl, n-C14:0) + Phosphate  (cytosol)

20. Diacylglycerol kinase (n-C14:0)
   1,2-Diacyl-sn-glycerol (ditetradecanoyl, n-C14:0) + ATP → ADP + H+ + 1,2-ditetradecanoyl-sn-glycerol 3-phosphate  (cytosol)
   Genes: WP_073107830.1 or WP_073110278.1

21. Acylphosphatase (C14:0)
   H2O + Tetradecanoyl-phosphate (n-C14:0) → 2 H+ + Phosphate + Tetradecanoate (n-C14:0)  (cytosol)
   Genes: WP_073103230.1

22. 2-acyl-glycerophospho-glycerol acyltransferase (n-C14:0)
   2-Acyl-sn-glycero-3-phosphoglycerol (n-C14:0) + ATP + Tetradecanoate (n-C14:0) → AMP + Phosphatidylglycerol (ditetradecanoyl, n-C14:0) + Diphosphate  (cytosol)

23. Acyl-(acyl carrier protein):phosphate acyltransferase (C14:1)
   H+ + Phosphate + Cis-tetradec-7-enoyl-[acyl-carrier protein] (n-C14:1) → Acyl carrier protein + Tetradecanoyl-phosphate (n-C14:1)  (cytosol)
   Genes: WP_073109014.1 or (WP_013742768.1 and WP_073109014.1)

24. Acyl-phosphate:glycerol-3-phosphate acyltransferase (C14:1)
   Glycerol 3-phosphate + Tetradecanoyl-phosphate (n-C14:1) → 1-tetradec-7-enoyl-sn-glycerol 3-phosphate + H+ + Phosphate  (cytosol)
   Genes: WP_073106877.1

25. 1-tetradec-7-enoyl-sn-glycerol 3-phosphate O-acyltransferase (n-C14:1), EC 2.3.1.51
   1-tetradec-7-enoyl-sn-glycerol 3-phosphate + Cis-tetradec-7-enoyl-[acyl-carrier protein] (n-C14:1) → Acyl carrier protein + 1,2-ditetradec-7-enoyl-sn-glycerol 3-phosphate  (cytosol)
   Genes: WP_073105524.1

26. CDP-diacylglycerol synthetase (n-C14:1), EC 2.7.7.41
   CTP + H+ + 1,2-ditetradec-7-enoyl-sn-glycerol 3-phosphate → CDP-1,2-ditetradec-7-enoylglycerol + Diphosphate  (cytosol)

27. Phosphatidylglycerol synthase (n-C14:1)
   CDP-1,2-ditetradec-7-enoylglycerol + Glycerol 3-phosphate → CMP + H+ + Phosphatidylglycerophosphate (ditetradec-7-enoyl, n-C14:1)  (cytosol)
   Genes: WP_073101419.1

28. Phosphatidylserine syntase (n-C14:1)
   CDP-1,2-ditetradec-7-enoylglycerol + L-Serine → CMP + H+ + Phosphatidylserine (ditetradec-7-enoyl, n-C14:1)  (cytosol)

29. Phosphatidylserine decarboxylase (n-C14:1)
   H+ + Phosphatidylserine (ditetradec-7-enoyl, n-C14:1) → CO2 + Phosphatidylethanolamine (ditetradec-7-enoyl, n-C14:1)  (cytosol)
   Genes: WP_073105834.1

30. Phosphatidate phosphatase (n-C14:1)
   H2O + 1,2-ditetradec-7-enoyl-sn-glycerol 3-phosphate → 1,2-Diacyl-sn-glycerol (ditetradec-7-enoyl, n-C14:1) + Phosphate  (cytosol)

31. Diacylglycerol kinase (n-C14:1)
   1,2-Diacyl-sn-glycerol (ditetradec-7-enoyl, n-C14:1) + ATP → ADP + H+ + 1,2-ditetradec-7-enoyl-sn-glycerol 3-phosphate  (cytosol)
   Genes: WP_073107830.1 or WP_073110278.1

32. Acylphosphatase (C14:1)
   H2O + Tetradecanoyl-phosphate (n-C14:1) → 2 H+ + Phosphate + Tetradecenoate (n-C14:1)  (cytosol)
   Genes: WP_073103230.1

33. 2-acyl-glycerophospho-glycerol acyltransferase (n-C14:1)
   2-Acyl-sn-glycero-3-phosphoglycerol (n-C14:1) + ATP + Tetradecenoate (n-C14:1) → AMP + Phosphatidylglycerol (ditetradec-7-enoyl, n-C14:1) + Diphosphate  (cytosol)

34. Acyl-(acyl carrier protein):phosphate acyltransferase (C16:0)
   H+ + Palmitoyl-ACP (n-C16:0ACP) + Phosphate → Acyl carrier protein + Hexadecanoyl-phosphate (n-C16:0)  (cytosol)
   Genes: WP_073109014.1 or (WP_013742768.1 and WP_073109014.1)

35. Acyl-phosphate:glycerol-3-phosphate acyltransferase (C16:0)
   Glycerol 3-phosphate + Hexadecanoyl-phosphate (n-C16:0) → 1-hexadecanoyl-sn-glycerol 3-phosphate + H+ + Phosphate  (cytosol)
   Genes: WP_073106877.1

36. 1-hexadecanoyl-sn-glycerol 3-phosphate O-acyltransferase (n-C16:0), EC 2.3.1.51
   1-hexadecanoyl-sn-glycerol 3-phosphate + Palmitoyl-ACP (n-C16:0ACP) → Acyl carrier protein + 1,2-dihexadecanoyl-sn-glycerol 3-phosphate  (cytosol)
   Genes: WP_073105524.1

37. CDP-diacylglycerol synthetase (n-C16:0), EC 2.7.7.41
   CTP + H+ + 1,2-dihexadecanoyl-sn-glycerol 3-phosphate → CDP-1,2-dihexadecanoylglycerol + Diphosphate  (cytosol)
   Genes: WP_073103369.1

38. CDPPT160
   CDP-1,2-dihexadecanoylglycerol + Myo-Inositol → CMP + H+ + Phosphatidyl 1D myo inositol  (cytosol)

39. Phosphatidylglycerol synthase (n-C16:0), EC 2.7.8.5
   CDP-1,2-dihexadecanoylglycerol + Glycerol 3-phosphate → CMP + H+ + Phosphatidylglycerophosphate (dihexadecanoyl, n-C16:0)  (cytosol)
   Genes: WP_073101419.1

40. Phosphatidylglycerol phosphate phosphatase (n-C16:0), EC 3.1.3.27
   H2O + Phosphatidylglycerophosphate (dihexadecanoyl, n-C16:0) → Phosphatidylglycerol (dihexadecanoyl, n-C16:0) + Phosphate  (cytosol)
   Genes: WP_073107839.1

41. Phosphatidylserine syntase (n-C16:0), EC 2.7.8.8
   CDP-1,2-dihexadecanoylglycerol + L-Serine → CMP + H+ + Phosphatidylserine (dihexadecanoyl, n-C16:0)  (cytosol)
   Genes: WP_084136110.1

42. Phosphatidylserine decarboxylase (n-C16:0), EC 4.1.1.65
   H+ + Phosphatidylserine (dihexadecanoyl, n-C16:0) → CO2 + Phosphatidylethanolamine (dihexadecanoyl, n-C16:0)  (cytosol)
   Genes: WP_073105834.1

43. Acylphosphatase (C16:0)
   H2O + Hexadecanoyl-phosphate (n-C16:0) → 2 H+ + Hexadecanoate (n-C16:0) + Phosphate  (cytosol)
   Genes: WP_073103230.1

44. Acyl-(acyl carrier protein):phosphate acyltransferase (C16:1)
   H+ + Cis-hexadec-9-enoyl-[acyl-carrier protein] (n-C16:1) + Phosphate → Acyl carrier protein + Hexadecanoyl-phosphate (n-C16:1)  (cytosol)
   Genes: WP_073109014.1 or (WP_013742768.1 and WP_073109014.1)

45. Acyl-phosphate:glycerol-3-phosphate acyltransferase (C16:1)
   Glycerol 3-phosphate + Hexadecanoyl-phosphate (n-C16:1) → 1-hexadec-9-enoyl-sn-glycerol 3-phosphate + H+ + Phosphate  (cytosol)
   Genes: WP_073106877.1

46. 1-hexadec-7-enoyl-sn-glycerol 3-phosphate O-acyltransferase (n-C16:1), EC 2.3.1.51
   1-hexadec-9-enoyl-sn-glycerol 3-phosphate + Cis-hexadec-9-enoyl-[acyl-carrier protein] (n-C16:1) → Acyl carrier protein + 1,2-dihexadec-9-enoyl-sn-glycerol 3-phosphate  (cytosol)
   Genes: WP_073105524.1

47. CDP-diacylglycerol synthetase (n-C16:1), EC 2.7.7.41
   CTP + H+ + 1,2-dihexadec-9-enoyl-sn-glycerol 3-phosphate → CDP-1,2-dihexadec-9-enoylglycerol + Diphosphate  (cytosol)
   Genes: WP_073103369.1

48. Phosphatidylglycerol synthase (n-C16:1), EC 2.7.8.5
   CDP-1,2-dihexadec-9-enoylglycerol + Glycerol 3-phosphate → CMP + H+ + Phosphatidylglycerophosphate (dihexadec-9-enoyl, n-C16:1)  (cytosol)
   Genes: WP_073101419.1

49. Phosphatidylglycerol phosphate phosphatase (n-C16:1), EC 3.1.3.27
   H2O + Phosphatidylglycerophosphate (dihexadec-9-enoyl, n-C16:1) → Phosphatidylglycerol (dihexadec-9-enoyl, n-C16:1) + Phosphate  (cytosol)
   Genes: WP_073107839.1

50. Phosphatidylserine syntase (n-C16:1), EC 2.7.8.8
   CDP-1,2-dihexadec-9-enoylglycerol + L-Serine → CMP + H+ + Phosphatidylserine (dihexadec-9-enoyl, n-C16:1)  (cytosol)
   Genes: WP_084136110.1

51. Phosphatidylserine decarboxylase (n-C16:1), EC 4.1.1.65
   H+ + Phosphatidylserine (dihexadec-9-enoyl, n-C16:1) → CO2 + Phosphatidylethanolamine (dihexadec-9enoyl, n-C16:1)  (cytosol)
   Genes: WP_073105834.1

52. Phosphatidate phosphatase (n-C16:1)
   H2O + 1,2-dihexadec-9-enoyl-sn-glycerol 3-phosphate → 1,2-Diacyl-sn-glycerol (dihexadec-9-enoyl, n-C16:1) + Phosphate  (cytosol)

53. Diacylglycerol kinase (n-C16:1)
   1,2-Diacyl-sn-glycerol (dihexadec-9-enoyl, n-C16:1) + ATP → ADP + H+ + 1,2-dihexadec-9-enoyl-sn-glycerol 3-phosphate  (cytosol)
   Genes: WP_073107830.1 or WP_073110278.1

54. Acylphosphatase (C16:1)
   H2O + Hexadecanoyl-phosphate (n-C16:1) → 2 H+ + Hexadecenoate (n-C16:1) + Phosphate  (cytosol)
   Genes: WP_073103230.1

55. Acyl-(acyl carrier protein):phosphate acyltransferase (C18:0)
   H+ + Octadecanoyl-ACP (n-C18:0ACP) + Phosphate → Acyl carrier protein + Octadecanoyl-phosphate (n-C18:0)  (cytosol)
   Genes: WP_073109014.1 or (WP_013742768.1 and WP_073109014.1)

56. Acyl-phosphate:glycerol-3-phosphate acyltransferase (C18:0)
   Glycerol 3-phosphate + Octadecanoyl-phosphate (n-C18:0) → 1-octadecanoyl-sn-glycerol 3-phosphate + H+ + Phosphate  (cytosol)
   Genes: WP_073106877.1

57. 1-octadecanoyl-sn-glycerol 3-phosphate O-acyltransferase (n-C18:0), EC 2.3.1.51
   1-octadecanoyl-sn-glycerol 3-phosphate + Octadecanoyl-ACP (n-C18:0ACP) → Acyl carrier protein + 1,2-dioctadecanoyl-sn-glycerol 3-phosphate  (cytosol)
   Genes: WP_073105524.1

58. CDP-diacylglycerol synthetase (n-C18:0), EC 2.7.7.41
   CTP + H+ + 1,2-dioctadecanoyl-sn-glycerol 3-phosphate → CDP-1,2-dioctadecanoylglycerol + Diphosphate  (cytosol)
   Genes: WP_073103369.1

59. Phosphatidylglycerol synthase (n-C18:0), EC 2.7.8.5
   CDP-1,2-dioctadecanoylglycerol + Glycerol 3-phosphate → CMP + H+ + Phosphatidylglycerophosphate (dioctadecanoyl, n-C18:0)  (cytosol)
   Genes: WP_073101419.1

60. Phosphatidylglycerol phosphate phosphatase (n-C18:0), EC 3.1.3.27
   H2O + Phosphatidylglycerophosphate (dioctadecanoyl, n-C18:0) → Phosphatidylglycerol (dioctadecanoyl, n-C18:0) + Phosphate  (cytosol)
   Genes: WP_073107839.1

61. Phosphatidylserine syntase (n-C18:0), EC 2.7.8.8
   CDP-1,2-dioctadecanoylglycerol + L-Serine → CMP + H+ + Phosphatidylserine (dioctadecanoyl, n-C18:0)  (cytosol)
   Genes: WP_084136110.1

62. Phosphatidylserine decarboxylase (n-C18:0), EC 4.1.1.65
   H+ + Phosphatidylserine (dioctadecanoyl, n-C18:0) → CO2 + Phosphatidylethanolamine (dioctadecanoyl, n-C18:0)  (cytosol)
   Genes: WP_073105834.1

63. Acylphosphatase (C18:0)
   H2O + Octadecanoyl-phosphate (n-C18:0) → 2 H+ + Octadecanoate (n-C18:0) + Phosphate  (cytosol)
   Genes: WP_073103230.1

64. Acyl-(acyl carrier protein):phosphate acyltransferase (C18:1)
   H+ + Cis-octadec-11-enoyl-[acyl-carrier protein] (n-C18:1) + Phosphate → Acyl carrier protein + Octadecanoyl-phosphate (n-C18:1)  (cytosol)
   Genes: WP_073109014.1 or (WP_013742768.1 and WP_073109014.1)

65. Acyl-phosphate:glycerol-3-phosphate acyltransferase (C18:1)
   Glycerol 3-phosphate + Octadecanoyl-phosphate (n-C18:1) → 1-octadec-11-enoyl-sn-glycerol 3-phosphate + H+ + Phosphate  (cytosol)
   Genes: WP_073106877.1

66. 1-octadec-7-enoyl-sn-glycerol 3-phosphate O-acyltransferase (n-C18:1), EC 2.3.1.51
   1-octadec-11-enoyl-sn-glycerol 3-phosphate + Cis-octadec-11-enoyl-[acyl-carrier protein] (n-C18:1) → Acyl carrier protein + 1,2-dioctadec-11-enoyl-sn-glycerol 3-phosphate  (cytosol)
   Genes: WP_073105524.1

67. CDP-diacylglycerol synthetase (n-C18:1), EC 2.7.7.41
   CTP + H+ + 1,2-dioctadec-11-enoyl-sn-glycerol 3-phosphate → CDP-1,2-dioctadec-11-enoylglycerol + Diphosphate  (cytosol)
   Genes: WP_073103369.1

68. Phosphatidylglycerol synthase (n-C18:1), EC 2.7.8.5
   CDP-1,2-dioctadec-11-enoylglycerol + Glycerol 3-phosphate → CMP + H+ + Phosphatidylglycerophosphate (dioctadec-11-enoyl, n-C18:1)  (cytosol)
   Genes: WP_073101419.1

69. Phosphatidylglycerol phosphate phosphatase (n-C18:1), EC 3.1.3.27
   H2O + Phosphatidylglycerophosphate (dioctadec-11-enoyl, n-C18:1) → Phosphatidylglycerol (dioctadec-11-enoyl, n-C18:1) + Phosphate  (cytosol)
   Genes: WP_073107839.1

70. Phosphatidylserine syntase (n-C18:1), EC 2.7.8.8
   CDP-1,2-dioctadec-11-enoylglycerol + L-Serine → CMP + H+ + Phosphatidylserine (dioctadec-11-enoyl, n-C18:1)  (cytosol)
   Genes: WP_084136110.1

71. Phosphatidylserine decarboxylase (n-C18:1), EC 4.1.1.65
   H+ + Phosphatidylserine (dioctadec-11-enoyl, n-C18:1) → CO2 + Phosphatidylethanolamine (dioctadec-11-enoyl, n-C18:1)  (cytosol)
   Genes: WP_073105834.1

72. Acylphosphatase (C18:1)
   H2O + Octadecanoyl-phosphate (n-C18:1) → 2 H+ + Octadecenoate (n-C18:1) + Phosphate  (cytosol)
   Genes: WP_073103230.1

73. Aldose reductase (acetol)
   Acetol + H+ + NADH → (R)-Propane-1,2-diol + NAD+  (cytosol)
   Genes: WP_073102225.1

74. Diacylglycerol kinase (n-C16:0), EC 2.7.1.107
   1,2-Diacyl-sn-glycerol (dihexadecanoyl, n-C16:0) + ATP → ADP + H+ + 1,2-dihexadecanoyl-sn-glycerol 3-phosphate  (cytosol)
   Genes: WP_073107830.1 or WP_073110278.1

75. Diacylglycerol kinase (n-C18:1)
   1,2-Diacyl-sn-glycerol (dioctadec-11-enoyl, n-C18:1) + ATP → ADP + H+ + 1,2-dioctadec-11-enoyl-sn-glycerol 3-phosphate  (cytosol)
   Genes: WP_073107830.1 or WP_073110278.1

76. Glycerophosphodiester phosphodiesterase (Glycerophosphocholine), EC 3.1.4.46
   Sn-Glycero-3-phosphocholine + H2O → Choline + Glycerol 3-phosphate + H+  (cytosol)
   Genes: WP_073106908.1

77. Glycerol-3-phosphate dehydrogenase (NAD), EC 1.1.1.94
   Glycerol 3-phosphate + NAD+ ⇌ Dihydroxyacetone phosphate + H+ + NADH  (cytosol)
   Genes: WP_073102142.1 or WP_073109900.1

78. Glycerol-3-phosphate dehydrogenase (NADP), EC 1.1.1.94
   Dihydroxyacetone phosphate + H+ + NADPH → Glycerol 3-phosphate + NADP+  (cytosol)
   Genes: WP_073102142.1

79. Glycerophosphodiester phosphodiesterase (Glycerophosphoserine), EC 3.1.4.46
   Glycerophosphoserine + H2O → Glycerol 3-phosphate + H+ + L-Serine  (cytosol)
   Genes: WP_073106908.1

80. Glycerophosphodiester phosphodiesterase (Glycerophosphoglycerol), EC 3.1.4.46
   Glycerophosphoglycerol + H2O → Glycerol + Glycerol 3-phosphate + H+  (cytosol)
   Genes: WP_073106908.1

81. Glycerophosphodiester phosphodiesterase (Glycerophosphoinositol), EC 3.1.4.44
   Sn-Glycero-3-phospho-1-inositol + H2O → Glycerol 3-phosphate + H+ + Myo-Inositol  (cytosol)
   Genes: WP_073106908.1

82. Lysophospholipase L2 (2-acylglycerophosphoethanolamine, n-C16:1)
   2-Acyl-sn-glycero-3-phosphoethanolamine (n-C16:1) + H2O → Sn-Glycero-3-phosphoethanolamine + H+ + Hexadecenoate (n-C16:1)  (cytosol)

83. Glycerophosphodiester phosphodiesterase (Glycerophosphoethanolamine), EC 3.1.4.46
   Sn-Glycero-3-phosphoethanolamine + H2O → Ethanolamine + Glycerol 3-phosphate + H+  (cytosol)
   Genes: WP_073106908.1

84. Lysophospholipase L2 (2-acylglycerophosphoethanolamine, n-C18:1)
   2-Acyl-sn-glycero-3-phosphoethanolamine (n-C18:1) + H2O → Sn-Glycero-3-phosphoethanolamine + H+ + Octadecenoate (n-C18:1)  (cytosol)

85. Phosphatidylglycerol phosphate phosphatase (periplasm, n-C14:0), EC 3.1.3.27
   H2O + Phosphatidylglycerophosphate (didodecanoyl, n-C12:0) → Phosphatidylglycerol (didodecanoyl, n-C12:0) + Phosphate  (periplasm)
   Genes: WP_073107839.1

86. Cardiolipin synthase (periplasmic, n-C12:0)
   2 Phosphatidylglycerol (didodecanoyl, n-C12:0) ⇌ Cardiolipin (tetradodecanoyl, n-C12:0) + Glycerol  (periplasm)
   Genes: WP_073106985.1 or WP_073107491.1 or WP_073108229.1

87. Cardiolipin hydrolase (periplasm, n-C12:0)
   Cardiolipin (tetradodecanoyl, n-C12:0) + H2O → H+ + 1,2-didodecanoyl-sn-glycerol 3-phosphate + Phosphatidylglycerol (didodecanoyl, n-C12:0)  (periplasm)

88. Phospholipase A2 (phosphatidate, n-C12:0) (periplasm), EC 3.1.1.4
   H2O + 1,2-didodecanoyl-sn-glycerol 3-phosphate → 1-dodecanoyl-sn-glycerol 3-phosphate + Dodecanoate (n-C12:0) + H+  (periplasm)

89. Lysophospholipase L1 (2-acylglycerophosphotidate, n-C12:0) (periplasm), EC 3.1.1.5
   1-dodecanoyl-sn-glycerol 3-phosphate + H2O → Dodecanoate (n-C12:0) + Glycerol 3-phosphate + H+  (periplasm)
   Genes: WP_073106913.1

90. Cardiolipin synthase (periplasmic, n-C14:0)
   2 Phosphatidylglycerol (ditetradecanoyl, n-C14:0) ⇌ Cardiolipin (tetratetradecanoyl, n-C14:0) + Glycerol  (periplasm)
   Genes: WP_073106985.1 or WP_073107491.1 or WP_073108229.1

91. Cardiolipin hydrolase (periplasm, n-C14:0)
   Cardiolipin (tetratetradecanoyl, n-C14:0) + H2O → H+ + 1,2-ditetradecanoyl-sn-glycerol 3-phosphate + Phosphatidylglycerol (ditetradecanoyl, n-C14:0)  (periplasm)

92. Phospholipase A2 (phosphatidate, n-C14:0) (periplasm), EC 3.1.1.4
   H2O + 1,2-ditetradecanoyl-sn-glycerol 3-phosphate → 1-tetradecanoyl-sn-glycerol 3-phosphate + H+ + Tetradecanoate (n-C14:0)  (periplasm)

93. Lysophospholipase L1 (2-acylglycerophosphotidate, n-C14:0) (periplasm), EC 3.1.1.5
   1-tetradecanoyl-sn-glycerol 3-phosphate + H2O → Glycerol 3-phosphate + H+ + Tetradecanoate (n-C14:0)  (periplasm)
   Genes: WP_073106913.1

94. Phospholipase A1 (phosphatidylglycerol, n-C14:0) (periplasm)
   H2O + Phosphatidylglycerol (ditetradecanoyl, n-C14:0) → 2-Acyl-sn-glycero-3-phosphoglycerol (n-C14:0) + H+ + Tetradecanoate (n-C14:0)  (periplasm)

95. Cardiolipin synthase (periplasmic, n-C14:1)
   2 Phosphatidylglycerol (ditetradec-7-enoyl, n-C14:1) ⇌ Cardiolipin (tetratetradec-7-enoyl, n-C14:1) + Glycerol  (periplasm)
   Genes: WP_073106985.1 or WP_073107491.1 or WP_073108229.1

96. Cardiolipin hydrolase (periplasm, n-C14:1)
   Cardiolipin (tetratetradec-7-enoyl, n-C14:1) + H2O → H+ + 1,2-ditetradec-7-enoyl-sn-glycerol 3-phosphate + Phosphatidylglycerol (ditetradec-7-enoyl, n-C14:1)  (periplasm)

97. Phospholipase A2 (phosphatidate, n-C14:1) (periplasm), EC 3.1.1.4
   H2O + 1,2-ditetradec-7-enoyl-sn-glycerol 3-phosphate → 1-tetradec-7-enoyl-sn-glycerol 3-phosphate + H+ + Tetradecenoate (n-C14:1)  (periplasm)

98. Lysophospholipase L1 (2-acylglycerophosphotidate, n-C14:1) (periplasm), EC 3.1.1.5
   1-tetradec-7-enoyl-sn-glycerol 3-phosphate + H2O → Glycerol 3-phosphate + H+ + Tetradecenoate (n-C14:1)  (periplasm)
   Genes: WP_073106913.1

99. Phospholipase A1 (phosphatidylglycerol, n-C14:1) (periplasm)
   H2O + Phosphatidylglycerol (ditetradec-7-enoyl, n-C14:1) → 2-Acyl-sn-glycero-3-phosphoglycerol (n-C14:1) + H+ + Tetradecenoate (n-C14:1)  (periplasm)

100. Cardiolipin synthase (periplasmic, n-C16:0)
   2 Phosphatidylglycerol (dihexadecanoyl, n-C16:0) ⇌ Cardiolipin (tetrahexadecanoyl, n-C16:0) + Glycerol  (periplasm)
   Genes: WP_073106985.1 or WP_073107491.1 or WP_073108229.1

101. Cardiolipin hydrolase (periplasm, n-C16:0)
   Cardiolipin (tetrahexadecanoyl, n-C16:0) + H2O → H+ + 1,2-dihexadecanoyl-sn-glycerol 3-phosphate + Phosphatidylglycerol (dihexadecanoyl, n-C16:0)  (periplasm)

102. Phospholipase A2 (phosphatidate, n-C16:0) (periplasm), EC 3.1.1.4
   H2O + 1,2-dihexadecanoyl-sn-glycerol 3-phosphate → 1-hexadecanoyl-sn-glycerol 3-phosphate + H+ + Hexadecanoate (n-C16:0)  (periplasm)

103. Lysophospholipase L1 (2-acylglycerophosphotidate, n-C16:0) (periplasm), EC 3.1.1.5
   1-hexadecanoyl-sn-glycerol 3-phosphate + H2O → Glycerol 3-phosphate + H+ + Hexadecanoate (n-C16:0)  (periplasm)
   Genes: WP_073106913.1

104. Cardiolipin synthase (periplasmic, n-C16:1)
   2 Phosphatidylglycerol (dihexadec-9-enoyl, n-C16:1) ⇌ Cardiolipin (tetrahexadec-9-enoyl, n-C16:1) + Glycerol  (periplasm)
   Genes: WP_073106985.1 or WP_073107491.1 or WP_073108229.1

105. Cardiolipin hydrolase (periplasm, n-C16:1)
   Cardiolipin (tetrahexadec-9-enoyl, n-C16:1) + H2O → H+ + 1,2-dihexadec-9-enoyl-sn-glycerol 3-phosphate + Phosphatidylglycerol (dihexadec-9-enoyl, n-C16:1)  (periplasm)

106. Phospholipase A2 (phosphatidate, n-C16:1) (periplasm)
   H2O + 1,2-dihexadec-9-enoyl-sn-glycerol 3-phosphate → 1-hexadec-9-enoyl-sn-glycerol 3-phosphate + H+ + Hexadecenoate (n-C16:1)  (periplasm)

107. Lysophospholipase L1 (2-acylglycerophosphotidate, n-C16:1) (periplasm)
   1-hexadec-9-enoyl-sn-glycerol 3-phosphate + H2O → Glycerol 3-phosphate + H+ + Hexadecenoate (n-C16:1)  (periplasm)
   Genes: WP_073106913.1

108. Cardiolipin synthase (periplasmic, n-C18:0)
   2 Phosphatidylglycerol (dioctadecanoyl, n-C18:0) ⇌ Cardiolipin (tetraoctadecanoyl, n-C18:0) + Glycerol  (periplasm)
   Genes: WP_073106985.1 or WP_073107491.1 or WP_073108229.1

109. Cardiolipin hydrolase (periplasm, n-C18:0)
   Cardiolipin (tetraoctadecanoyl, n-C18:0) + H2O → H+ + 1,2-dioctadecanoyl-sn-glycerol 3-phosphate + Phosphatidylglycerol (dioctadecanoyl, n-C18:0)  (periplasm)

110. Phospholipase A2 (phosphatidate, n-C18:0) (periplasm), EC 3.1.1.4
   H2O + 1,2-dioctadecanoyl-sn-glycerol 3-phosphate → 1-octadecanoyl-sn-glycerol 3-phosphate + H+ + Octadecanoate (n-C18:0)  (periplasm)

111. Lysophospholipase L1 (2-acylglycerophosphotidate, n-C18:0) (periplasm), EC 3.1.1.5
   1-octadecanoyl-sn-glycerol 3-phosphate + H2O → Glycerol 3-phosphate + H+ + Octadecanoate (n-C18:0)  (periplasm)
   Genes: WP_073106913.1

112. Phospholipase A2 (phosphatidylglycerol, n-C18:0) (periplasm)
   H2O + Phosphatidylglycerol (dioctadecanoyl, n-C18:0) → 1-Acyl-sn-glycero-3-phosphoglycerol (n-C18:0) + H+ + Octadecanoate (n-C18:0)  (periplasm)

113. Lysophospholipase L1 (2-acylglycerophosphoglycerol, n-C18:0) (periplasm)
   1-Acyl-sn-glycero-3-phosphoglycerol (n-C18:0) + H2O → Glycerophosphoglycerol + H+ + Octadecanoate (n-C18:0)  (periplasm)
   Genes: WP_073106913.1

114. Cardiolipin synthase (periplasmic, n-C18:1)
   2 Phosphatidylglycerol (dioctadec-11-enoyl, n-C18:1) ⇌ Cardiolipin (tetraoctadec-11-enoyl, n-C18:1) + Glycerol  (periplasm)
   Genes: WP_073106985.1 or WP_073107491.1 or WP_073108229.1

115. Cardiolipin hydrolase (periplasm, n-C18:1)
   Cardiolipin (tetraoctadec-11-enoyl, n-C18:1) + H2O → H+ + 1,2-dioctadec-11-enoyl-sn-glycerol 3-phosphate + Phosphatidylglycerol (dioctadec-11-enoyl, n-C18:1)  (periplasm)

116. Phosphatidate phosphatase (periplasmic, n-C18:1)
   H2O + 1,2-dioctadec-11-enoyl-sn-glycerol 3-phosphate → 1,2-Diacyl-sn-glycerol (dioctadec-11-enoyl, n-C18:1) + Phosphate  (periplasm)

117. Phospholipase A2 (phosphatidate, n-C18:1) (periplasm)
   H2O + 1,2-dioctadec-11-enoyl-sn-glycerol 3-phosphate → 1-octadec-11-enoyl-sn-glycerol 3-phosphate + H+ + Octadecenoate (n-C18:1)  (periplasm)

118. Lysophospholipase L1 (2-acylglycerophosphotidate, n-C18:1) (periplasm)
   1-octadec-11-enoyl-sn-glycerol 3-phosphate + H2O → Glycerol 3-phosphate + H+ + Octadecenoate (n-C18:1)  (periplasm)
   Genes: WP_073106913.1

119. Phosphatidylglycerol phosphate phosphatase (periplasm, n-C14:0)
   H2O + Phosphatidylglycerophosphate (ditetradecanoyl, n-C14:0) → Phosphatidylglycerol (ditetradecanoyl, n-C14:0) + Phosphate  (periplasm)

120. Phosphatidylglycerol phosphate phosphatase (periplasm, n-C14:1)
   H2O + Phosphatidylglycerophosphate (ditetradec-7-enoyl, n-C14:1) → Phosphatidylglycerol (ditetradec-7-enoyl, n-C14:1) + Phosphate  (periplasm)

121. Phosphatidylglycerol phosphate phosphatase (periplasm, n-C16:0), EC 3.1.3.27
   H2O + Phosphatidylglycerophosphate (dihexadecanoyl, n-C16:0) → Phosphatidylglycerol (dihexadecanoyl, n-C16:0) + Phosphate  (periplasm)
   Genes: WP_073107839.1

122. Phosphatidylglycerol phosphate phosphatase (periplasm, n-C16:1), EC 3.1.3.27
   H2O + Phosphatidylglycerophosphate (dihexadec-9-enoyl, n-C16:1) → Phosphatidylglycerol (dihexadec-9-enoyl, n-C16:1) + Phosphate  (periplasm)
   Genes: WP_073107839.1

123. Phosphatidylglycerol phosphate phosphatase (periplasm, n-C18:0), EC 3.1.3.27
   H2O + Phosphatidylglycerophosphate (dioctadecanoyl, n-C18:0) → Phosphatidylglycerol (dioctadecanoyl, n-C18:0) + Phosphate  (periplasm)
   Genes: WP_073107839.1

124. Phosphatidylglycerol phosphate phosphatase (periplasm, n-C18:1), EC 3.1.3.27
   H2O + Phosphatidylglycerophosphate (dioctadec-11-enoyl, n-C18:1) → Phosphatidylglycerol (dioctadec-11-enoyl, n-C18:1) + Phosphate  (periplasm)
   Genes: WP_073107839.1

125. Phospholipase A1 (phosphatidylethanolamine, n-C16:1) (periplasm)
   H2O + Phosphatidylethanolamine (dihexadec-9enoyl, n-C16:1) → 2-Acyl-sn-glycero-3-phosphoethanolamine (n-C16:1) + H+ + Hexadecenoate (n-C16:1)  (periplasm)

126. Phospholipase A1 (phosphatidylethanolamine, n-C18:1) (periplasm)
   H2O + Phosphatidylethanolamine (dioctadec-11-enoyl, n-C18:1) → 2-Acyl-sn-glycero-3-phosphoethanolamine (n-C18:1) + H+ + Octadecenoate (n-C18:1)  (periplasm)

127. Phospholipase A2 (phosphatidylethanolamine, n-C12:0) (periplasm)
   H2O + Phosphatidylethanolamine (didodecanoyl, n-C12:0) → 1-Acyl-sn-glycero-3-phosphoethanolamine (n-C12:0) + Dodecanoate (n-C12:0) + H+  (periplasm)

128. Lysophospholipase L1 (2-acylglycerophosphoethanolamine, n-C12:0) (periplasm)
   1-Acyl-sn-glycero-3-phosphoethanolamine (n-C12:0) + H2O → Dodecanoate (n-C12:0) + Sn-Glycero-3-phosphoethanolamine + H+  (periplasm)
   Genes: WP_073106913.1

129. Phospholipase A2 (phosphatidylethanolamine, n-C14:0) (periplasm)
   H2O + Phosphatidylethanolamine (ditetradecanoyl, n-C14:0) → 1-Acyl-sn-glycero-3-phosphoethanolamine (n-C14:0) + H+ + Tetradecanoate (n-C14:0)  (periplasm)

130. Lysophospholipase L1 (2-acylglycerophosphoethanolamine, n-C14:0) (periplasm)
   1-Acyl-sn-glycero-3-phosphoethanolamine (n-C14:0) + H2O → Sn-Glycero-3-phosphoethanolamine + H+ + Tetradecanoate (n-C14:0)  (periplasm)
   Genes: WP_073106913.1

131. Phospholipase A2 (phosphatidylethanolamine, n-C14:1) (periplasm)
   H2O + Phosphatidylethanolamine (ditetradec-7-enoyl, n-C14:1) → 1-Acyl-sn-glycero-3-phosphoethanolamine (n-C14:1) + H+ + Tetradecenoate (n-C14:1)  (periplasm)

132. Lysophospholipase L1 (2-acylglycerophosphoethanolamine, n-C14:1) (periplasm)
   1-Acyl-sn-glycero-3-phosphoethanolamine (n-C14:1) + H2O → Sn-Glycero-3-phosphoethanolamine + H+ + Tetradecenoate (n-C14:1)  (periplasm)
   Genes: WP_073106913.1

133. Phospholipase A2 (phosphatidylethanolamine, n-C16:0) (periplasm)
   H2O + Phosphatidylethanolamine (dihexadecanoyl, n-C16:0) → 1-Acyl-sn-glycero-3-phosphoethanolamine (n-C16:0) + H+ + Hexadecanoate (n-C16:0)  (periplasm)

134. Lysophospholipase L1 (2-acylglycerophosphoethanolamine, n-C16:0) (periplasm)
   1-Acyl-sn-glycero-3-phosphoethanolamine (n-C16:0) + H2O → Sn-Glycero-3-phosphoethanolamine + H+ + Hexadecanoate (n-C16:0)  (periplasm)
   Genes: WP_073106913.1

135. Phospholipase A2 (phosphatidylethanolamine, n-C18:0) (periplasm)
   H2O + Phosphatidylethanolamine (dioctadecanoyl, n-C18:0) → 1-Acyl-sn-glycero-3-phosphoethanolamine (n-C18:0) + H+ + Octadecanoate (n-C18:0)  (periplasm)

136. Lysophospholipase L1 (2-acylglycerophosphoethanolamine, n-C18:0) (periplasm)
   1-Acyl-sn-glycero-3-phosphoethanolamine (n-C18:0) + H2O → Sn-Glycero-3-phosphoethanolamine + H+ + Octadecanoate (n-C18:0)  (periplasm)
   Genes: WP_073106913.1

Subsystem: Glycerophospholipid metabolism